Nitrogen metabolism - Alteromonas ulvae
KEGG pathway auv00910
Organism: Alteromonas ulvae (Prokaryotes > Bacteria > other Gammaproteobacteria > Alteromonas)
Genes are placed on KEGG's reference pathway by orthology. The organism may not use every step.
Only part of this genome's gene assignments is listed here.
Class: Metabolism > Energy metabolism

[Reactions]
* Nitrite => Ammonia. Ammonia + 3 NAD+ + 2 H2O <=> Nitrite + 3 NADH + 3 H+ (R00787, EC 1.7.1.15). Catalysed by nitrite reductase (NADH) large subunit: nirB (ACOJR9_00510); nitrite reductase (NADH) small subunit: nirD (ACOJR9_00515).
* Ammonia => L-Glutamine. ATP + L-Glutamate + Ammonia <=> ADP + Orthophosphate + L-Glutamine (R00253, EC 6.3.1.2). Catalysed by glutamine synthetase: glnA (ACOJR9_15310).
* L-Glutamate <=> Ammonia. L-Glutamate + NAD+ + H2O <=> 2-Oxoglutarate + Ammonia + NADH + H+ (R00243, EC 1.4.1.2). Catalysed by glutamate dehydrogenase: ACOJR9_09780.
* L-Glutamate <=> Ammonia. L-Glutamate + NADP+ + H2O <=> 2-Oxoglutarate + Ammonia + NADPH + H+ (R00248, EC 1.4.1.13, 1.4.1.4). Catalysed by glutamate dehydrogenase (NADP+): gdhA (ACOJR9_10515); glutamate synthase (NADPH) large chain: gltB (ACOJR9_15110); glutamate synthase (NADPH) small chain: ACOJR9_15115.
* L-Glutamine => L-Glutamate. 2 L-Glutamate + NADP+ <=> L-Glutamine + 2-Oxoglutarate + NADPH + H+ (R00114, EC 1.4.1.13). Catalysed by glutamate synthase (NADPH) large chain: gltB; glutamate synthase (NADPH) small chain: ACOJR9_15115.
* CO2 => HCO3-. HCO3- + H+ <=> CO2 + H2O (R10092, EC 4.2.1.1). Catalysed by carbonic anhydrase: ACOJR9_05295.

[Other genes on the map]
* ACOJR9_00545: ABC transporter permease [K15577]
* ACOJR9_00550: ABC transporter ATP-binding protein [K15578; EC 7.3.2.4]
